Menaquinone biosynthesis in Qipengyuania algicida

Class: Quinol/quinone metabolism. Proteins placed by automatic annotation (unreviewed entries).

Sub-pathway: menaquinol from 1,4-dihydroxy-2-naphthoate
Step 2 of 2: demethylmenaquinone methyltransferase (EC 2.1.1.163); 2-methoxy-6-polyprenyl-1,4-benzoquinol methylase (EC 2.1.1.201). Genes: ubiE (GRI58_11830, A0A845ARI6)
  a 2-demethylmenaquinol + S-adenosyl-L-methionine = a menaquinol + S-adenosyl-L-homocysteine + H(+) [RHEA:42640]
  a 2-methoxy-6-(all-trans-polyprenyl)benzene-1,4-diol + S-adenosyl-L-methionine = a 5-methoxy-2-methyl-3-(all-trans-polyprenyl)benzene-1,4-diol + S-adenosyl-L-homocysteine + H(+) [RHEA:28286]
